DTTP biosynthesis in Clostridium acidisoli DSM 12555

Class: Pyrimidine metabolism. Proteins placed by automatic annotation (unreviewed entries).

Member: thymidylate synthase (FAD) (EC 2.1.1.148). Genes: thyX (SAMN02745134_03720, A0A1W1XYI8)
  dUMP + (6R)-5,10-methylene-5,6,7,8-tetrahydrofolate + NADPH + H(+) = dTMP + (6S)-5,6,7,8-tetrahydrofolate + NADP(+) [RHEA:29043]
